# Huntington disease - Pteropus alecto (black flying fox)
KEGG pathway pale05016
Organism: Pteropus alecto (black flying fox) (Eukaryotes > Animals > Mammals > Chiroptera)
Projected from a reference pathway through KEGG orthologs, so not all of it need apply to this organism.
Class: Human Diseases > Neurodegenerative disease

Interactions and regulation (reference wiring, genes placed by orthology)
  Key: -> activation, -| inhibition, => induced expression, =| repressed expression, --- binding, -+- dissociation, ..> indirect effect, -/- lost interaction, ... state change.
  HTT -/- REST
  the complex of REST + RCOR1 + SIN3A + HDAC2/HDAC1 =| BDNF
  HTT -/- the complex of CLTA group (CLTA, CLTB, CLTC, CLTCL1) + AP2A2 group (AP2A2, AP2A1, AP2B1, AP2M1, AP2S1) + HIP1
  HTT -> MAPK10/MAPK9/MAPK8
  MAPK10/MAPK9/MAPK8 -| KIF5A group (KIF5A, KIF5C, KIF5B, KLC2, KLC1, KLC3, KLC4) (phosphorylation)
  HTT -/- HIP1
  the complex of HIP1 + IFT57 + CASP8 -> CASP3
  the complex of CREB1 group (CREB1, CREB3L4, CREB3L3, CREB3L2, CREB3, CREB3L1, CREB5) + HTT + TAF4/TAF4B -/- PPARGC1A
  PPARGC1A -/- TFAM; NRF1; SOD1/102890221 [SOD1]/112474578 [SOD1]; SOD2; GPX8 group (GPX8, GPX2, GPX7, GPX1, GPX3, 102884730 [gpx])
  HTT -| STX1A
  STX1A -| CACNA1B
  the complex of HTT + TP53 => BAX; BBC3
  L-Glutamate -> GRM5; GRIN1/GRIN2B; GRIA1 group (GRIA1, GRIA2, GRIA4, 102892117 [GRIA3])
  GRM5 -> 102877919 [GNAQ]
  102877919 [GNAQ] -> PLCB3 group (PLCB3, PLCB4, PLCB1, PLCB2)
  PLCB3 group -> D-myo-Inositol 1,4,5-trisphosphate
  D-myo-Inositol 1,4,5-trisphosphate -> ITPR1
  DLG4 -> GRIN1/GRIN2B
  Calcium cation -> TGM2
  HTT -> ITPR1
  HTT -| SDHA group (SDHA, SDHB, SDHC, SDHD); CYTB group (CYTB, 102877816 [UQCRFS1], 102887252 [CYC1], 102884061 [QCR1], 102897924 [QCR2], 102893027 [QCR6], 102879428 [QCR7], 102888777 [QCR8], 102887715 [QCR9], 102881751 [QCR10])
  HTT -| KCNJ10 (indirect effect)
  the complex of ERN1 + TRAF2 -> MAP3K5
  MAP3K5 -> MAP2K7
  MAP2K7 -> MAPK10/MAPK9/MAPK8 (phosphorylation)
  HTT -> MAP3K10
  HTT -| the complex of PSMA6 group (PSMA6, PSMA2, PSMA4, PSMA7, PSMA8, PSMA5, PSMA1, PSMA3, PSMB6, PSMB7, PSMB3, PSMB2, PSMB5, PSMB1, PSMB4, 102897696 [PSMA4]) + PSMC2 group (PSMC2, PSMC1, PSMC4, PSMC6, PSMC3, PSMC5, PSMD2, PSMD1, PSMD3, PSMD9, PSMD12, PSMD11, PSMD6, PSMD7, PSMD13, PSMD4, PSMD14, PSMD8, ADRM1, SEM1)
  MAP3K10 -> MAP2K7 (phosphorylation)
  102879159 [CYC]/102893036 [CYC] -> CASP9
  CASP9 -> CASP3
  APAF1 -> CASP9
  MTOR -| the complex of ULK1/ULK2 + ATG13 + RB1CC1 + ATG101 (phosphorylation)
  AMBRA1 -> BECN1/BECN2 (phosphorylation)
  HTT -| BECN1/BECN2
  ATG2A/ATG2B --- WIPI2/WIPI1
  RB1CC1 -> the complex of BECN1/BECN2 + PIK3R4 + NRBF2 + PIK3C3 + ATG14 (phosphorylation)
  the complex of BECN1/BECN2 + PIK3R4 + NRBF2 + PIK3C3 + ATG14 -> 1-Phosphatidyl-1D-myo-inositol 3-phosphate
  1-Phosphatidyl-1D-myo-inositol 3-phosphate -> WIPI2/WIPI1

Genes
  SDHA (102897292): succinate dehydrogenase [ubiquinone] flavoprotein subunit, mitochondrial [K00234; EC 1.3.5.1]
  SDHB (102894659): succinate dehydrogenase [ubiquinone] iron-sulfur subunit, mitochondrial [K00235; EC 1.3.5.1]
  SDHC (102894125): succinate dehydrogenase cytochrome b560 subunit, mitochondrial [K00236]
  SDHD (102885251): succinate dehydrogenase [ubiquinone] cytochrome b small subunit, mitochondrial isoform X1 [K00237]
  102877816: cytochrome b-c1 complex subunit Rieske, mitochondrial [K00411; EC 7.1.1.8]
  CYTB (17963510): cytochrome b [K00412]
  102887252: cytochrome c1, heme protein, mitochondrial [K00413]
  102884061: cytochrome b-c1 complex subunit 1, mitochondrial isoform X3 [K00414]
  102897924: cytochrome b-c1 complex subunit 2, mitochondrial [K00415]
  102893027: cytochrome b-c1 complex subunit 6, mitochondrial isoform X1 [K00416]
  102879428: cytochrome b-c1 complex subunit 7 [K00417]
  102888777: cytochrome b-c1 complex subunit 8 [K00418]
  102887715: cytochrome b-c1 complex subunit 9 [K00419]
  102881751: cytochrome b-c1 complex subunit 10 [K00420]
  GPX8 (102877897): probable glutathione peroxidase 8 isoform X2 [K00432; EC 1.11.1.9]
  GPX2 (102881209): glutathione peroxidase 2 [K00432; EC 1.11.1.9]
  GPX7 (102884009): glutathione peroxidase 7 [K00432; EC 1.11.1.9]
  102884730: epididymal secretory glutathione peroxidase isoform X1 [K00432; EC 1.11.1.9]
  GPX1 (102891276): glutathione peroxidase 1 [K00432; EC 1.11.1.9]
  GPX3 (102892152): glutathione peroxidase 3 [K00432; EC 1.11.1.9]
  PIK3C3 (102897610): phosphatidylinositol 3-kinase catalytic subunit type 3 [K00914; EC 2.7.1.137]
  APAF1 (102897687): apoptotic protease-activating factor 1 [K02084]
  ATP8 (17963496): ATP synthase F0 subunit 8 [K02125]
  ATP6 (17963497): ATP synthase F0 subunit 6 [K02126]
  ATP5PB (102878344): ATP synthase F(0) complex subunit B1, mitochondrial [K02127]
  ATP5MC1 (102879803): ATP synthase F(0) complex subunit C1, mitochondrial [K02128]
  ATP5MC3 (102889436): ATP synthase F(0) complex subunit C3, mitochondrial [K02128]
  ATP5MC2 (102891092): ATP synthase F(0) complex subunit C2, mitochondrial [K02128]
  ATP5PF (102878218): ATP synthase-coupling factor 6, mitochondrial [K02131]
  ATP5F1A (102897852): ATP synthase subunit alpha, mitochondrial [K02132]
  ATP5F1B (102882626): ATP synthase subunit beta, mitochondrial [K02133; EC 7.1.2.2]
  ATP5F1D (102891411): ATP synthase subunit delta, mitochondrial [K02134]
  ATP5F1E (107196387): ATP synthase subunit epsilon, mitochondrial [K02135]
  ATP5F1C (102893309): ATP synthase subunit gamma, mitochondrial [K02136]
  ATP5PO (102894182): ATP synthase subunit O, mitochondrial [K02137]
  ATP5PD (102881902): ATP synthase subunit d, mitochondrial [K02138]
  BAX (102885135): apoptosis regulator BAX isoform X1 [K02159]
  CASP3 (102897289): caspase-3 [K02187; EC 3.4.22.56]
  COX1 (17963491): cytochrome c oxidase subunit I [K02256; EC 7.1.1.9]
  COX2 (17963494): cytochrome c oxidase subunit II [K02261]
  COX3 (17963498): cytochrome c oxidase subunit III [K02262]
  102880649: cytochrome c oxidase subunit 4 isoform 1, mitochondrial [K02263]
  102887450: cytochrome c oxidase subunit 4 isoform 2, mitochondrial [K02263]
  102889439: cytochrome c oxidase subunit 5A, mitochondrial [K02264]
  102884658: cytochrome c oxidase subunit 5B, mitochondrial [K02265]
  102883838: cytochrome c oxidase subunit 6A2, mitochondrial [K02266]
  102888565: cytochrome c oxidase subunit 6A1, mitochondrial [K02266]
  102877707: cytochrome c oxidase subunit 6B1 [K02267]
  102887595: cytochrome c oxidase subunit 6B2 [K02267]
  102895163: cytochrome c oxidase subunit 6C isoform X1 [K02268]
  107196357: cytochrome c oxidase subunit 6C [K02268]
  COX7A2L (102879574): cytochrome c oxidase subunit 7A-related protein, mitochondrial [K02270]
  102880131: cytochrome c oxidase subunit 7A1, mitochondrial [K02270]
  102881000: cytochrome c oxidase subunit 7A2, mitochondrial [K02270]
  102883692: cytochrome c oxidase subunit 7B2, mitochondrial [K02271]
  102883704: cytochrome c oxidase subunit 7B2, mitochondrial-like [K02271]
  102888814: cytochrome c oxidase subunit 7B, mitochondrial [K02271]
  102882810: cytochrome c oxidase subunit 7C, mitochondrial [K02272]
  102882053: cytochrome c oxidase subunit 8A, mitochondrial [K02273]
  PSMA1 (102894037): proteasome subunit alpha type-1 [K02725; EC 3.4.25.1]
  PSMA2 (102879715): proteasome subunit alpha type-2 isoform X1 [K02726; EC 3.4.25.1]
  PSMA3 (102894267): proteasome subunit alpha type-3 [K02727; EC 3.4.25.1]
  PSMA4 (102878197): proteasome subunit alpha type-4 [K02728; EC 3.4.25.1]
  102897696: LOW QUALITY PROTEIN: proteasome subunit alpha type-4 [K02728; EC 3.4.25.1]
  PSMA5 (102891315): proteasome subunit alpha type-5 [K02729; EC 3.4.25.1]
  PSMA6 (102891292): proteasome subunit alpha type-6 [K02730; EC 3.4.25.1]
  PSMA7 (102885699): proteasome subunit alpha type-7 [K02731; EC 3.4.25.1]
  PSMA8 (102894592): proteasome subunit alpha-type 8 isoform X2 [K02731; EC 3.4.25.1]
  PSMB1 (102882977): proteasome subunit beta type-1 [K02732; EC 3.4.25.1]
  PSMB2 (102898389): proteasome subunit beta type-2 [K02734; EC 3.4.25.1]
  PSMB3 (102891499): proteasome subunit beta type-3 [K02735; EC 3.4.25.1]
  PSMB4 (102891793): proteasome subunit beta type-4 [K02736; EC 3.4.25.1]
  PSMB5 (102884326): proteasome subunit beta type-5 [K02737; EC 3.4.25.1]
  PSMB6 (102895036): proteasome subunit beta type-6 [K02738; EC 3.4.25.1]
  PSMB7 (102892199): proteasome subunit beta type-7 [K02739; EC 3.4.25.1]
  POLR2A (102885614): DNA-directed RNA polymerase II subunit RPB1 isoform X1 [K03006; EC 2.7.7.6]
  POLR2L (102878984): DNA-directed RNA polymerases I, II, and III subunit RPABC5 [K03007]
  POLR2J (102897120): DNA-directed RNA polymerase II subunit RPB11-a [K03008]
  POLR2K (102894671): DNA-directed RNA polymerases I, II, and III subunit RPABC4 [K03009]
  POLR2B (102879872): DNA-directed RNA polymerase II subunit RPB2 [K03010; EC 2.7.7.6]
  POLR2C (102890873): DNA-directed RNA polymerase II subunit RPB3 [K03011]
  POLR2D (102882561): DNA-directed RNA polymerase II subunit RPB4 [K03012]
  POLR2E (102877935): DNA-directed RNA polymerases I, II, and III subunit RPABC1 isoform X1 [K03013]
  POLR2F (102881812): DNA-directed RNA polymerases I, II, and III subunit RPABC2 isoform X1 [K03014]
  POLR2G (102887999): DNA-directed RNA polymerase II subunit RPB7 isoform X2 [K03015]
  POLR2H (102878376): DNA-directed RNA polymerases I, II, and III subunit RPABC3 [K03016]
  POLR2I (102892810): DNA-directed RNA polymerase II subunit RPB9 [K03017]
  PSMD2 (102897894): 26S proteasome non-ATPase regulatory subunit 2 [K03028]
  PSMD4 (102889930): 26S proteasome non-ATPase regulatory subunit 4 isoform X3 [K03029]
  PSMD14 (102887112): 26S proteasome non-ATPase regulatory subunit 14 [K03030]
  PSMD8 (102886821): 26S proteasome non-ATPase regulatory subunit 8 isoform X2 [K03031]
  PSMD1 (102886967): 26S proteasome non-ATPase regulatory subunit 1 isoform X1 [K03032]
  PSMD3 (102882440): 26S proteasome non-ATPase regulatory subunit 3 [K03033]
  PSMD12 (102893083): 26S proteasome non-ATPase regulatory subunit 12 [K03035]
  PSMD11 (102884968): 26S proteasome non-ATPase regulatory subunit 11 [K03036]
  PSMD6 (102881301): 26S proteasome non-ATPase regulatory subunit 6 isoform X1 [K03037]
  PSMD7 (102890061): 26S proteasome non-ATPase regulatory subunit 7 [K03038]
  PSMD13 (102887518): 26S proteasome non-ATPase regulatory subunit 13 [K03039]
  PSMC2 (102889962): 26S proteasome regulatory subunit 7 [K03061]
  PSMC1 (102885558): 26S proteasome regulatory subunit 4 [K03062]
  PSMC4 (102897803): 26S proteasome regulatory subunit 6B [K03063]
  PSMC6 (102883850): 26S proteasome regulatory subunit 10B [K03064]
  PSMC3 (102881183): 26S proteasome regulatory subunit 6A [K03065]
  PSMC5 (102898429): 26S proteasome regulatory subunit 8 [K03066]
  TBP (102883227): TATA-box-binding protein [K03120]
  TBPL1 (102892522): TATA box-binding protein-like protein 1 [K03120]
  TBPL2 (102898783): TATA box-binding protein-like protein 2 [K03120]
  TAF4 (102891729): transcription initiation factor TFIID subunit 4 [K03129]
  TAF4B (102894176): transcription initiation factor TFIID subunit 4B isoform X2 [K03129]
  TRAF2 (102889343): TNF receptor-associated factor 2 isoform X1 [K03173; EC 2.3.2.27]
  ND1 (17963481): NADH dehydrogenase subunit 1 [K03878; EC 7.1.1.2]
  ND2 (17963485): NADH dehydrogenase subunit 2 [K03879; EC 7.1.1.2]
  ND3 (17963500): NADH dehydrogenase subunit 3 [K03880; EC 7.1.1.2]
  ND4 (17963503): NADH dehydrogenase subunit 4 [K03881; EC 7.1.1.2]
  ND4L (17963502): NADH dehydrogenase subunit 4L [K03882; EC 7.1.1.2]
  ND5 (17963507): NADH dehydrogenase subunit 5 [K03883; EC 7.1.1.2]
  ND6 (17963508): NADH dehydrogenase subunit 6 [K03884; EC 7.1.1.2]
  NDUFS1 (102885610): NADH-ubiquinone oxidoreductase 75 kDa subunit, mitochondrial [K03934; EC 7.1.1.2]
  NDUFS2 (102896927): NADH dehydrogenase [ubiquinone] iron-sulfur protein 2, mitochondrial [K03935; EC 7.1.1.2]
  NDUFS3 (102883714): NADH dehydrogenase [ubiquinone] iron-sulfur protein 3, mitochondrial [K03936; EC 7.1.1.2]
  NDUFS4 (102897677): NADH dehydrogenase [ubiquinone] iron-sulfur protein 4, mitochondrial [K03937]
  NDUFS5 (102892058): NADH dehydrogenase [ubiquinone] iron-sulfur protein 5 [K03938]
  NDUFS6 (102890175): NADH dehydrogenase [ubiquinone] iron-sulfur protein 6, mitochondrial [K03939]
  NDUFS7 (102878694): NADH dehydrogenase [ubiquinone] iron-sulfur protein 7, mitochondrial [K03940; EC 7.1.1.2]
  NDUFS8 (102887831): NADH dehydrogenase [ubiquinone] iron-sulfur protein 8, mitochondrial isoform X1 [K03941; EC 7.1.1.2]
  NDUFV1 (102888816): NADH dehydrogenase [ubiquinone] flavoprotein 1, mitochondrial [K03942; EC 7.1.1.2]
  NDUFV2 (102889596): NADH dehydrogenase [ubiquinone] flavoprotein 2, mitochondrial [K03943; EC 7.1.1.2]
  102879948: NADH dehydrogenase [ubiquinone] flavoprotein 3, mitochondrial-like [K03944]
  NDUFV3 (102892936): NADH dehydrogenase [ubiquinone] flavoprotein 3, mitochondrial [K03944]
  NDUFA1 (102892221): NADH dehydrogenase [ubiquinone] 1 alpha subcomplex subunit 1 [K03945]
  NDUFA2 (102885537): NADH dehydrogenase [ubiquinone] 1 alpha subcomplex subunit 2 [K03946]
  NDUFA3 (102890295): NADH dehydrogenase [ubiquinone] 1 alpha subcomplex subunit 3 [K03947]
  COXFA4 (102886162): cytochrome c oxidase subunit NDUFA4 [K03948]
  COXFA4L2 (102886729): NADH dehydrogenase [ubiquinone] 1 alpha subcomplex subunit 4-like 2 [K03948]
  NDUFA5 (102879327): NADH dehydrogenase [ubiquinone] 1 alpha subcomplex subunit 5 [K03949]
  NDUFA6 (102887186): NADH dehydrogenase [ubiquinone] 1 alpha subcomplex subunit 6 [K03950]
  NDUFA7 (102890253): NADH dehydrogenase [ubiquinone] 1 alpha subcomplex subunit 7 [K03951]
  NDUFA8 (102891306): NADH dehydrogenase [ubiquinone] 1 alpha subcomplex subunit 8 [K03952]
  NDUFA9 (102891178): NADH dehydrogenase [ubiquinone] 1 alpha subcomplex subunit 9, mitochondrial isoform X1 [K03953]
  NDUFA10 (102884396): NADH dehydrogenase [ubiquinone] 1 alpha subcomplex subunit 10, mitochondrial [K03954]
  NDUFAB1 (102881196): acyl carrier protein, mitochondrial [K03955]
  NDUFA11 (102878443): NADH dehydrogenase [ubiquinone] 1 alpha subcomplex subunit 11 [K03956]
  NDUFB1 (102898813): NADH dehydrogenase [ubiquinone] 1 beta subcomplex subunit 1 [K03957]
  NDUFB2 (102878640): NADH dehydrogenase [ubiquinone] 1 beta subcomplex subunit 2, mitochondrial [K03958]
  NDUFB3 (102897962): NADH dehydrogenase [ubiquinone] 1 beta subcomplex subunit 3 isoform X2 [K03959]
  NDUFB4 (102883875): NADH dehydrogenase [ubiquinone] 1 beta subcomplex subunit 4 [K03960]
  NDUFB5 (102890880): NADH dehydrogenase [ubiquinone] 1 beta subcomplex subunit 5, mitochondrial [K03961]
  NDUFB6 (102880771): NADH dehydrogenase [ubiquinone] 1 beta subcomplex subunit 6 [K03962]
  NDUFB7 (102887611): NADH dehydrogenase [ubiquinone] 1 beta subcomplex subunit 7 [K03963]
  NDUFB8 (102877716): NADH dehydrogenase [ubiquinone] 1 beta subcomplex subunit 8, mitochondrial [K03964]
  NDUFB9 (102895940): NADH dehydrogenase [ubiquinone] 1 beta subcomplex subunit 9 isoform X1 [K03965]
  102882814: NADH dehydrogenase [ubiquinone] 1 beta subcomplex subunit 10 isoform X1 [K03966]
  107195829: NADH dehydrogenase [ubiquinone] 1 beta subcomplex subunit 10-like [K03966]
  NDUFC1 (102884293): NADH dehydrogenase [ubiquinone] 1 subunit C1, mitochondrial [K03967]
  102882038: NADH dehydrogenase [ubiquinone] 1 subunit C2 [K03968]
  BDNF (102896087): brain-derived neurotrophic factor isoform X1 [K04355]
  CASP8 (102878181): caspase-8 [K04398; EC 3.4.22.61]
  CASP9 (102878565): caspase-9 [K04399; EC 3.4.22.62]
  MAP3K10 (102885138): mitogen-activated protein kinase kinase kinase 10 [K04418; EC 2.7.11.25]
  MAP3K5 (102888994): mitogen-activated protein kinase kinase kinase 5 [K04426; EC 2.7.11.25]
  MAP2K7 (102892533): dual specificity mitogen-activated protein kinase kinase 7 [K04431; EC 2.7.12.2]
  MAPK10 (102885064): mitogen-activated protein kinase 10 isoform X5 [K04440; EC 2.7.11.24]
  MAPK9 (102890689): mitogen-activated protein kinase 9 isoform X1 [K04440; EC 2.7.11.24]
  MAPK8 (102892777): mitogen-activated protein kinase 8 isoform X1 [K04440; EC 2.7.11.24]
  TP53 (102889604): cellular tumor antigen p53 [K04451]
  EP300 (102881042): histone acetyltransferase p300 [K04498; EC 2.3.1.48]
  CREBBP (102886172): LOW QUALITY PROTEIN: CREB-binding protein [K04498; EC 2.3.1.48]
  HTT (102896722): huntingtin [K04533]
  HIP1 (102878677): huntingtin interacting protein 1 [K04559]
  STX1A (102898778): syntaxin-1A isoform X1 [K04560]
  SOD2 (102898687): superoxide dismutase [Mn], mitochondrial [K04564; EC 1.15.1.1]
  SOD1 (102884227): superoxide dismutase [Cu-Zn] [K04565; EC 1.15.1.1]
  102890221: superoxide dismutase [Cu-Zn] [K04565; EC 1.15.1.1]
  112474578: superoxide dismutase [Cu-Zn]-like [K04565; EC 1.15.1.1]
  GRM5 (102894122): LOW QUALITY PROTEIN: metabotropic glutamate receptor 5 [K04604]
  102877919: guanine nucleotide-binding protein G(q) subunit alpha [K04634]
  IFT57 (102891814): intraflagellar transport protein 57 [K04638]
  CLTA (102890411): clathrin light chain A [K04644]
  CLTB (102896482): clathrin light chain B [K04645]
  CLTC (102887722): clathrin heavy chain 1 [K04646]
  CLTCL1 (102892992): clathrin heavy chain 2 [K04646]
  HAP1 (102877794): LOW QUALITY PROTEIN: huntingtin-associated protein 1 [K04647]
  DCTN1 (102885633): dynactin subunit 1 isoform X2 [K04648]
  SP1 (102894100): transcription factor Sp1 isoform X1 [K04684]
  CACNA1B (102877847): voltage-dependent N-type calcium channel subunit alpha-1B [K04849]
  ITPR1 (102894982): inositol 1,4,5-trisphosphate receptor type 1 [K04958]
  KCNJ10 (102885872): potassium inwardly-rectifying channel subfamily J member 10 [K05003]
  GRIA1 (102897005): glutamate receptor 1 isoform X1 [K05197]
  GRIA2 (102891151): glutamate receptor 2 isoform X1 [K05198]
  102892117: glutamate receptor 3 [K05199]
  GRIA4 (102887651): glutamate receptor 4 isoform X1 [K05200]
  GRIN1 (102894415): glutamate receptor ionotropic, NMDA 1 [K05208]
  GRIN2B (102882716): glutamate receptor ionotropic, NMDA 2B [K05210]
  SLC1A2 (102885067): solute carrier family 1 (glial high affinity glutamate transporter), member 2 [K05613]
  SLC1A3 (102881740): excitatory amino acid transporter 1 isoform X1 [K05614]
  TGM2 (102892954): protein-glutamine gamma-glutamyltransferase 2 [K05625; EC 2.3.2.13]
  PLCB3 (102879238): 1-phosphatidylinositol 4,5-bisphosphate phosphodiesterase beta-3 [K05858; EC 3.1.4.11]
  PLCB4 (102885207): 1-phosphatidylinositol 4,5-bisphosphate phosphodiesterase beta-4 isoform X1 [K05858; EC 3.1.4.11]
  PLCB1 (102885781): 1-phosphatidylinositol 4,5-bisphosphate phosphodiesterase beta-1 [K05858; EC 3.1.4.11]
  PLCB2 (102885953): 1-phosphatidylinositol 4,5-bisphosphate phosphodiesterase beta-2 [K05858; EC 3.1.4.11]
  VDAC1 (102887036): voltage-dependent anion-selective channel protein 1 [K05862]
  SLC25A4 (102878001): ADP/ATP translocase 1 [K05863]
  102885895: solute carrier family 25 (mitochondrial adenine nucleotide translocator), member 4/5/6/31 [K05863]
  SLC25A6 (102896364): ADP/ATP translocase 3 [K05863]
  SLC25A5 (102896575): ADP/ATP translocase 2 [K05863]
  SLC25A31 (102897294): ADP/ATP translocase 4 [K05863]
  CREB1 (102888198): cyclic AMP-responsive element-binding protein 1 isoform X1 [K05870]
  HDAC2 (102878536): histone deacetylase 2 [K06067; EC 3.5.1.98]
  HDAC1 (102890938): histone deacetylase 1 [K06067; EC 3.5.1.98]
  ADRM1 (102886449): proteasomal ubiquitin receptor ADRM1 isoform X1 [K06691]
  PSMD9 (102878638): 26S proteasome non-ATPase regulatory subunit 9 [K06693]
  PPARGC1A (102879270): peroxisome proliferator-activated receptor gamma coactivator 1-alpha isoform X1 [K07202]
  MTOR (102885092): serine/threonine-protein kinase mTOR [K07203; EC 2.7.11.1]
  102878377: tubulin alpha-1B chain [K07374]
  102878622: tubulin alpha-4A chain [K07374]
  102886332: tubulin alpha-1C chain [K07374]
  102888100: LOW QUALITY PROTEIN: tubulin alpha-1C chain [K07374]
  TUBA8 (102888208): tubulin alpha-8 chain isoform X1 [K07374]
  102888346: LOW QUALITY PROTEIN: tubulin alpha-1B chain [K07374]
  102896769: tubulin alpha-3 chain [K07374]
  TUBB6 (102881699): tubulin beta-6 chain [K07375]
  TUBB (102882060): tubulin beta chain [K07375]
  102884393: LOW QUALITY PROTEIN: tubulin beta-2B chain [K07375]
  102884657: LOW QUALITY PROTEIN: tubulin beta-2A chain [K07375]
  TUBB1 (102885035): tubulin beta-1 chain isoform X2 [K07375]
  102885129: tubulin beta-4B chain [K07375]
  102888291: tubulin beta-2 chain [K07375]
  TUBB4B (102892368): tubulin beta-4B chain [K07375]
  ULK2 (102895828): serine/threonine-protein kinase ULK2 isoform X2 [K08269; EC 2.7.11.1]
  ATG13 (102897990): autophagy-related protein 13 isoform X1 [K08331]
  PIK3R4 (102892160): phosphoinositide 3-kinase regulatory subunit 4 isoform X1 [K08333; EC 2.7.11.1]
  BECN1 (102877943): beclin-1 isoform X2 [K08334]
  BECN2 (102878296): beclin-2 [K08334]
  PPARG (102892450): peroxisome proliferator-activated receptor gamma isoform X1 [K08530]
  102879159: cytochrome c [K08738]
  102893036: cytochrome c [K08738]
  UCP1 (102886797): solute carrier family 25 (mitochondrial uncoupling protein), member 7 [K08769]
  ERN1 (102888330): LOW QUALITY PROTEIN: serine/threonine-protein kinase/endoribonuclease IRE1 [K08852; EC 2.7.11.1, 3.1.26.-]
  CREB5 (102884583): cyclic AMP-responsive element-binding protein 5 isoform X1 [K09047]
  CREB3L4 (102878515): cyclic AMP-responsive element-binding protein 3-like protein 4 [K09048]
  CREB3L3 (102879289): cyclic AMP-responsive element-binding protein 3-like protein 3 [K09048]
  CREB3L2 (102882888): cyclic AMP-responsive element-binding protein 3-like protein 2 isoform X1 [K09048]
  CREB3 (102886510): cyclic AMP-responsive element-binding protein 3 isoform X1 [K09048]
  CREB3L1 (102894633): cyclic AMP-responsive element-binding protein 3-like protein 1 isoform X1 [K09048]
  REST (102879115): RE1-silencing transcription factor [K09222]
  PPIF (102895596): peptidyl-prolyl cis-trans isomerase F, mitochondrial [K09565; EC 5.2.1.8]
  BBC3 (102892591): bcl-2-binding component 3 [K10132]
  KIF5A (102891447): kinesin heavy chain isoform X4 [K10396; EC 5.6.1.3]
  KIF5C (102893034): kinesin heavy chain [K10396; EC 5.6.1.3]
  KIF5B (102894324): kinesin-1 heavy chain [K10396; EC 5.6.1.3]
  KLC2 (102881639): kinesin light chain 2 isoform X2 [K10407]
  KLC1 (102882862): kinesin light chain 1 isoform X1 [K10407]
  KLC3 (102891458): kinesin light chain 3 [K10407]
  KLC4 (102895993): kinesin light chain 4 isoform X1 [K10407]
  DNAH9 (102882838): LOW QUALITY PROTEIN: dynein heavy chain 9, axonemal [K10408]
  DNAH5 (102883116): dynein heavy chain 5, axonemal [K10408]
  DNAH14 (102884090): dynein heavy chain 14, axonemal [K10408]
  DNAH3 (102885498): LOW QUALITY PROTEIN: dynein heavy chain 3, axonemal [K10408]
  DNAH12 (102887605): LOW QUALITY PROTEIN: dynein heavy chain 12, axonemal [K10408]
  DNAH7 (102888689): dynein heavy chain 7, axonemal [K10408]
  DNAH8 (102889382): dynein heavy chain 8, axonemal [K10408]
  DNAH2 (102890607): dynein heavy chain 2, axonemal [K10408]
  DNAH11 (102894651): LOW QUALITY PROTEIN: dynein heavy chain 11, axonemal [K10408]
  DNAH17 (102896102): LOW QUALITY PROTEIN: dynein heavy chain 17, axonemal [K10408]
  DNAH6 (102896458): dynein heavy chain 6, axonemal [K10408]
  DNAH10 (102896518): dynein heavy chain 10, axonemal [K10408]
  DNAH1 (102898453): LOW QUALITY PROTEIN: dynein heavy chain 1, axonemal [K10408]
  DNAI1 (102894839): dynein intermediate chain 1, axonemal [K10409]
  DNALI1 (102897395): LOW QUALITY PROTEIN: axonemal dynein light intermediate polypeptide 1 [K10410]
  DNAL1 (102884380): dynein light chain 1, axonemal isoform X1 [K10411]
  DNAL4 (102898686): dynein light chain 4, axonemal [K10412]
  DCTN2 (102891207): dynactin subunit 2 isoform X2 [K10424]
  DCTN3 (102893510): dynactin subunit 3 isoform X2 [K10425]
  DCTN4 (102891104): dynactin subunit 4 [K10426]
  DCTN5 (102895588): dynactin subunit 5 [K10427]
  DCTN6 (102888998): dynactin subunit 6 [K10428]
  SEM1 (102881642): 26S proteasome complex subunit SEM1 [K10881]
  DNAI2 (102883303): dynein intermediate chain 2, axonemal isoform X1 [K11143]
  NDUFB11 (102896499): NADH dehydrogenase [ubiquinone] 1 beta subcomplex subunit 11, mitochondrial [K11351]
  NDUFA12 (102884504): NADH dehydrogenase [ubiquinone] 1 alpha subcomplex subunit 12 [K11352]
  NDUFA13 (102891329): NADH dehydrogenase [ubiquinone] 1 alpha subcomplex subunit 13 isoform X1 [K11353]
  SIN3A (102886781): paired amphipathic helix protein Sin3a [K11644]
  AP2A2 (102886319): AP-2 complex subunit alpha-2 isoform X3 [K11824]
  AP2A1 (102898888): AP-2 complex subunit alpha-1 [K11824]
  AP2B1 (102879381): AP-2 complex subunit beta-1 [K11825]
  AP2M1 (102895725): AP-2 complex subunit mu-1 [K11826]
  AP2S1 (102898751): AP-2 complex subunit sigma-1 [K11827]
  DLG4 (102889275): discs large protein 4 [K11828]
  RCOR1 (102885309): REST corepressor 1 [K11829]
  TFAM (102887088): transcription factor A, mitochondrial [K11830]
  NRF1 (102888157): nuclear respiratory factor 1 [K11831]
  VDAC2 (102898192): voltage-dependent anion-selective channel protein 2 [K15040]
  VDAC3 (102892527): voltage-dependent anion-selective channel protein 3 isoform X1 [K15041]
  ACTR1B (102884394): beta-centractin isoform X1 [K16575]
  ACTR1A (102892874): alpha-centractin [K16575]
  ACTR10 (102894514): actin-related protein 10 [K16576]
  RB1CC1 (102897973): RB1-inducible coiled-coil protein 1 isoform X1 [K17589]
  ATG14 (102899026): beclin 1-associated autophagy-related key regulator [K17889]
  ATG2A (102895655): autophagy-related protein 2 homolog A isoform X1 [K17906]
  ATG2B (102896408): autophagy-related protein 2 homolog B isoform X1 [K17906]
  WIPI2 (102884976): WD repeat domain phosphoinositide-interacting protein 2 isoform X1 [K17908]
  WIPI1 (102890320): WD repeat domain phosphoinositide-interacting protein 1 [K17908]
  AMBRA1 (102896507): activating molecule in BECN1-regulated autophagy protein 1 isoform X1 [K17985]
  ATG101 (102884365): autophagy-related protein 101 [K19730]
  NRBF2 (102882319): nuclear receptor-binding factor 2 isoform X1 [K21246]
  ULK1 (102893241): serine/threonine-protein kinase ULK1 [K21357; EC 2.7.11.1]
